EMBL GEMs Nakamurella panacisegetis P4 7 KCTC 19426 CECT 7604: Membrane Metabolism
Organism: Nakamurella panacisegetis P4 7 KCTC 19426 CECT 7604
10 reactions and 2 genes.
The model file names no subsystems; reactions are grouped by the subsystem or pathway that their identifiers have in BiGG, VMH, KEGG or MetaCyc, so a group may be only a fragment of its pathway.

- 3 H+ + (S)-Methylmalonyl-CoA + 2 NADPH + Arachidic acid => CO2 + CoA + H2O + 2 NADP+ + Methyl behenic acid in the cytosol. FASm220, encoded by WP_090474962.1.
- 3 H+ + (S)-Methylmalonyl-CoA + 2 NADPH + Methyl behenic acid => CO2 + CoA + H2O + 2 NADP+ + Dimethyl lignoceric acid in the cytosol. FASm240, encoded by WP_090474962.1.
- 3 H+ + (S)-Methylmalonyl-CoA + 2 NADPH + Dimethyl lignoceric acid => CO2 + CoA + H2O + 2 NADP+ + Tri-methyl hexacosanoate in the cytosol. FASm260, encoded by WP_090474962.1.
- 3 H+ + (S)-Methylmalonyl-CoA + 2 NADPH + Tri-methyl hexacosanoate => CO2 + CoA + H2O + 2 NADP+ + Tetra-methyl octacosanoate in the cytosol. FASm280, encoded by WP_090474962.1.
- 2 H+ + 2 Tetra-methyl octacosanoate + Phthiocerol A => 2 H2O + Phthiocerol dimycocerosate A (Mtb) in the cytosol. PDIMAS, encoded by WP_090474499.1.
- Acyl carrier protein + Arachidyl coenzyme A <=> CoA + Eicosanoyl-ACP (n-C20:0) in the cytosol. ARACHTA, no gene assigned.
- 14 H+ + 2 Malonyl-CoA + 2 (S)-Methylmalonyl-CoA + 10 NADPH + Eicosanoyl-ACP (n-C20:0) => 2 CO2 + 4 CoA + 5 H2O + 10 NADP+ + Phthiocerol precursor bound ACP in the cytosol. PREPTHS, no gene assigned.
- H2O + Phthiocerol precursor bound ACP => Acyl carrier protein + H+ + Phthiocerol precursor in the cytosol. PREPHACPH, no gene assigned.
- H+ + Phthiocerol precursor => CO2 + Phthiodolone in the cytosol. PHTHDLS, no gene assigned.
- S-Adenosyl-L-methionine + NADPH + Phthiodolone => S-Adenosyl-L-homocysteine + NADP+ + Phthiocerol A in the cytosol. PHTHS, no gene assigned.